One subsystem of EMBL GEMs Halomonas zincidurans B6, a genome-scale metabolic model of Halomonas zincidurans B6: 5 reactions and 3 genes.
The model file names no subsystems; reactions are grouped by the subsystem or pathway that their identifiers have in BiGG, VMH, KEGG or MetaCyc, so a group may be only a fragment of its pathway.

- CoA + 4 H+ + O-Succinylbenzoyl-CoA ⇌ Succinyl-CoA + Benzoyl-CoA in the cytosol. Benzoylsuccinyl-CoA thiolase, no gene assigned.
- NAD+ + Benzyl alcohol ⇌ H+ + NADH + Benzaldehyde in the cytosol. Benzyl alcohol dehydrogenase (EC 1.1.1.90), encoded by WP_031385195.1.
- H2O + NAD+ + Benzaldehyde → 2 H+ + NADH + Benzoate in the cytosol. Benzaldehyde dehydrogenase (EC 1.2.1.29), encoded by WP_031385194.1.
- ATP + CoA + 4 H+ + Benzoate → AMP + Diphosphate + Benzoyl-CoA in the cytosol. Benzoate CoA ligase (EC 6.2.1.25), no gene assigned.
- H2O + NAD+ + 4-Hydroxybenzaldehyde → 4-Hydroxybenzoate + 2 H+ + NADH in the cytosol. VNDH 2 (EC 1.2.1.64), encoded by WP_031383278.1.

Subsystem: Aromatic Compound degradation